Protein pupylation in Streptomyces paludis

Class: Protein modification. Proteins placed by automatic annotation (unreviewed entries).

Other members. Genes: pafA (DVK44_04125, A0A345HJX9)
